Adenine and Adenosine Salvage I (PW498948)

Organism: Bacteroides oleiciplenus YIT 12058
Category: Metabolic
Propagated by homology from PW002069

Proteins
Sulfate permease; uridine phosphorylase

Genes in the diagram
HMPREF9447_02448, HMPREF9447_03833, HMPREF9447_01212, HMPREF9447_00334

Compounds and other labels in the diagram
Acetylhomoserine; Adenine; Adenosine; Ammonium; Hydrogen Ion; Hypoxanthine; Inosine; Inosinic acid; Phosphate; Phosphoribosyl pyrophosphate; Protein; Pyrophosphate; Ribose 1-phosphate; Water

Summary
The salvage of adenine begins with adenine being transporter into the cytosol through a adeP hydrogen symporter. Once in the cytosol adenine is degraded by reacting with a ribose-1-phosphate through an adenosine phosphorylase resulting in the release of a phosphate and adenosine. Adenosine is then deaminated by reacting with water, a hydrogen ion and an adenosine deaminase resulting in the release of an ammonium and a inosine . Inosine then reacts with a phosphate through a inosine phosphorylase resulting in the release of a ribose 1-phosphate and a hypoxanthine. Hypoxanthine reacts with a PRPP through a hypoxanthine phosphoribosyltransferase resulting in the release of a pyrophosphate and a IMP molecule.